A KEGG organism pathway
Organism: Flavobacterium capsici (Prokaryotes > Bacteria > Bacteroidota > Flavobacterium)
Derived from the reference map by orthology, which does not show that the pathway is active here.
Only part of this genome's gene assignments is listed here.

Genes:
  RN605_00570: aminodeoxychorismate\/anthranilate synthase component II [K01658; EC 4.1.3.27]
  RN605_00165: T9SS type A sorting domain-containing protein [K01728; EC 4.2.2.2]
  RN605_01660: AMP-dependent synthetase\/ligase [K01897; EC 6.2.1.3]
  secA (RN605_06405): preprotein translocase subunit SecA [K03070; EC 7.4.2.8]
  secE (RN605_07015): preprotein translocase subunit SecE [K03073]
  secG (RN605_07545): preprotein translocase subunit SecG [K03075]
  secY (RN605_12805): preprotein translocase subunit SecY [K03076]
  ffh (RN605_06515): signal recognition particle protein [K03106; EC 3.6.5.4]
  ftsY (RN605_06325): signal recognition particle-docking protein FtsY [K03110]
  yajC (RN605_00775): preprotein translocase subunit YajC [K03210]
  yidC (RN605_12890): membrane protein insertase YidC [K03217]
  ribD (RN605_06855): (GenBank) bifunctional diaminohydroxyphosphoribosylaminopyrimidine deaminase\/5-amino-6-(5-phosphoribosylamino)uracil reductase RibD [K11752; EC 3.5.4.26, 1.1.1.193]
  secDF (RN605_05350): protein translocase subunit SecDF [K12257]

This pathway is Quorum sensing - Flavobacterium capsici.
KEGG pathway fcj02024
Class: Cellular Processes > Cellular community - prokaryotes
